MapMan bin: Vesicle trafficking > post-Golgi trafficking > target membrane fusion > membrane fusion complexes > Qbc-type SNARE components > SNAP25-group component
Species: Olea europaea
Database: MapMan bin assignment (PLAZA 5.0)
Identifier: 22.3.5.1.3.1
Parent bin: Vesicle trafficking > post-Golgi trafficking > target membrane fusion > membrane fusion complexes > Qbc-type SNARE components

Genes assigned to this bin (4):
Oeu014396.2 Oeu016224.1 Oeu016752.1 Oeu042730.1
